MT-ATP6
Organism: Homo sapiens
Evidence: text mining, prediction, high-throughput screens or automatic expansion of pathway diagrams; not curated as such by hand
Identifier: P00846
Protein name: ATP synthase F(0) complex subunit a

Text-mined or predicted regulation:
- BSX (Brain-specific homeobox protein homolog) induces transcription of MT-ATP6 [ExTRI; PMID 23671185]
- ESR1 (Estrogen receptor) induces transcription of MT-ATP6 [ExTRI; PMID 16675543]
- ESR2 (Estrogen receptor beta) induces transcription of MT-ATP6 [ExTRI; PMID 16675543]
- MYB (Transcriptional activator Myb) induces transcription of MT-ATP6 [ExTRI; PMID 23208548]
- MYC (Myc proto-oncogene protein) induces transcription of MT-ATP6 [ExTRI; PMID 23208548]
- TBP (TATA-box-binding protein) induces transcription of MT-ATP6 [ExTRI; PMID 24958592]
- TBPL1 (TATA box-binding protein-like 1) induces transcription of MT-ATP6 [ExTRI; PMID 16674839]
- TTF1 (Transcription termination factor 1) induces transcription of MT-ATP6 [ExTRI; PMID 21282365]
- ZBED1 (E3 SUMO-protein ligase ZBED1) induces transcription of MT-ATP6 [ExTRI; PMID 17220279]